Protein lipoylation via endogenous pathway in Marinomonas arctica

Class: Protein modification. Proteins placed by automatic annotation (unreviewed entries).

Sub-pathway: protein N(6)-(lipoyl)lysine from octanoyl-[acyl-carrier-protein]
Step 1 of 2: lipoyl(octanoyl) transferase (EC 2.3.1.181). Genes: lipB (IBG28_07640, A0A7H1JAF8)
  octanoyl-[ACP] + L-lysyl-[protein] = N(6)-octanoyl-L-lysyl-[protein] + holo-[ACP] + H(+) [RHEA:17665]
Step 2 of 2: lipoyl synthase (EC 2.8.1.8). Genes: lipA (IBG28_07645, A0A7H1JAF9)
  [[Fe-S] cluster scaffold protein carrying a second [4Fe-4S](2+) cluster] + N(6)-octanoyl-L-lysyl-[protein] + 2 oxidized [2Fe-2S]-[ferredoxin] + 2 S-adenosyl-L-methionine + 4 H(+) = [[Fe-S] cluster scaffold protein] + N(6)-[(R)-dihydrolipoyl]-L-lysyl-[protein] + 4 Fe(3+) + 2 hydrogen sulfide + 2 5'-deoxyadenosine + 2 L-methionine + 2 reduced [2Fe-2S]-[ferredoxin] [RHEA:16585]
